GMP biosynthesis in Paludifilum halophilum

Class: Purine metabolism. Proteins placed by automatic annotation (unreviewed entries).

Sub-pathway: GMP from XMP (L-Gln route)
Step 1 of 1: GMP synthase (glutamine-hydrolyzing) (EC 6.3.5.2). Genes: guaA (CHM34_14090, A0A235B4F0)
  XMP + L-glutamine + ATP + H2O = GMP + L-glutamate + AMP + diphosphate + 2 H(+) [RHEA:11680]
